Pathway: Ribosome - Thermofilum adornatum 1505
KEGG pathway tcb03010
Organism: Thermofilum adornatum 1505 (Prokaryotes > Archaea > Thermoproteota > Thermofilum)
Derived from the reference map by orthology, which does not show that the pathway is active here.
Class: Genetic Information Processing > Translation

Genes
- TCARB_1531: SSU ribosomal protein SAe (S2p) [K02967]
- TCARB_1743: SSU ribosomal protein S3e (S3p) [K02982]
- TCARB_1517: SSU ribosomal protein S9e (S4p) [K02986]
- TCARB_1493: SSU ribosomal protein S2e (S5p) [K02988]
- TCARB_1525: SSU ribosomal protein S5e (S7p) [K02992]
- TCARB_1497: SSU ribosomal protein S15Ae (S8p) [K02994]
- TCARB_1534: SSU ribosomal protein S16e (S9p) [K02996]
- TCARB_1942: SSU ribosomal protein S20e (S10p) [K02946]
- TCARB_1516: SSU ribosomal protein S14e (S11p) [K02948]
- TCARB_1538: SSU ribosomal protein S23e (S12p) [K02950]
- TCARB_1518: SSU ribosomal protein S18e (S13p) [K02952]
- TCARB_1498: SSU ribosomal protein S29e (S14p) [K02954]
- TCARB_1766: SSU ribosomal protein S13e (S15p) [K02956]
- TCARB_1746: 30S ribosomal protein S17 [K02961]
- TCARB_1479: SSU ribosomal protein S15e (S19p) [K02965]
- TCARB_1947: SSU ribosomal protein S3Ae [K02984]
- TCARB_1500: SSU ribosomal protein S4e [K02987]
- TCARB_1691: SSU ribosomal protein S6e [K02991]
- TCARB_1630: SSU ribosomal protein S8e [K02995]
- TCARB_1621: SSU ribosomal protein S17e [K02962]
- TCARB_1731: SSU ribosomal protein S19e [K02966]
- TCARB_1719: SSU ribosomal protein S24e [K02974]
- TCARB_0354: SSU ribosomal protein S25e [K02975]
- TCARB_1874: SSU ribosomal protein S26e [K02976]
- TCARB_1939: SSU ribosomal protein S27e [K02978]
- TCARB_1718: SSU ribosomal protein S27Ae [K02977]
- TCARB_1803: SSU ribosomal protein S28e [K02979]
- TCARB_1634: SSU ribosomal protein S30e [K02983]
- TCARB_1477: LSU ribosomal protein L10Ae (L1p) [K02863]
- TCARB_1481: LSU ribosomal protein L8e (L2p) [K02886]
- TCARB_1484: LSU ribosomal protein L3e (L3p) [K02906]
- TCARB_1499: LSU ribosomal protein L11e (L5p) [K02931]
- TCARB_1906: LSU ribosomal protein L9e (L6p) [K02933]
- TCARB_1476: LSU ribosomal protein P0 (L10p) [K02864]
- TCARB_1478: LSU ribosomal protein L12e (L11p) [K02867]
- TCARB_0231: LSU ribosomal protein L12a (P1/P2) [K02869]
- TCARB_1535: LSU ribosomal protein L13Ae (L13p) [K02871]
- TCARB_1747: LSU ribosomal protein L23e (L14p) [K02874]
- TCARB_1490: LSU ribosomal protein L27Ae (L15p) [K02876]
- TCARB_1494: LSU ribosomal protein L5e (L18p) [K02881]
- TCARB_1482: LSU ribosomal protein L23Ae (L23p) [K02892]
- TCARB_1501: LSU ribosomal protein L26e (L24p) [K02895]
- TCARB_1744: LSU ribosomal protein L35e (L29p) [K02904]
- TCARB_1492: LSU ribosomal protein L7e (L30p) [K02907]
- TCARB_1483: LSU ribosomal protein L1e (L4p) [K02930]
- TCARB_1804: LSU ribosomal protein L7Ae [K02936]
- TCARB_1872: LSU ribosomal protein L10e (L16p) [K02866]
- TCARB_0068: LSU ribosomal protein L13e [K02873]
- TCARB_1722: LSU ribosomal protein L14e [K02875]
- TCARB_1661: LSU ribosomal protein L15e [K02877]
- TCARB_1536: LSU ribosomal protein L18e [K02883]
- TCARB_1495: LSU ribosomal protein L19e [K02885]
- TCARB_1627: LSU ribosomal protein L21e [K02889]
- TCARB_1798: LSU ribosomal protein L24e [K02896]
- TCARB_1540: LSU ribosomal protein L30e [K02908]
- TCARB_1734: LSU ribosomal protein L31e [K02910]
- TCARB_1496: LSU ribosomal protein L32e [K02912]
- TCARB_1924: LSU ribosomal protein L34e [K02915]
- TCARB_1592: LSU ribosomal protein L35Ae [K02917]
- TCARB_1688: LSU ribosomal protein L37e [K02922]
- TCARB_1811: LSU ribosomal protein L37Ae [K02921]
- TCARB_1733: LSU ribosomal protein L39e [K02924]
- TCARB_1555: LSU ribosomal protein L40e [K02927]
- TCARB_1940: LSU ribosomal protein L44e [K02929]
- TCARB_1700: LSU ribosomal protein L18Ae [K02944]
- TCARB_1988: 16S ribosomal RNA [K01977]
- TCARB_1987: 23S ribosomal RNA [K01980]
- TCARB_2010: 5S ribosomal RNA [K01985]
